Organism: Secale cereale
Source: MapMan bin assignment (PLAZA 5.0)

Genes assigned to this bin (1):
- GWHGASIY024784

MapMan bin: Cell cycle organisation > mitosis and meiosis > meiotic recombination > meiotic double strand break processing > MRE11-RAD50-NBS1 (MRN) complex > component RAD50
Identifier: 13.3.5.3.1.2
Parent bin: Cell cycle organisation > mitosis and meiosis > meiotic recombination > meiotic double strand break processing > MRE11-RAD50-NBS1 (MRN) complex
